XMP biosynthesis via de novo pathway in Campylobacter armoricus

Class: Purine metabolism. Proteins placed by automatic annotation (unreviewed entries).

Sub-pathway: XMP from IMP
Step 1 of 1: IMP dehydrogenase (EC 1.1.1.205). Genes: guaB (CARM_1181, A0A7L5I1W1)
  IMP + NAD(+) + H2O = XMP + NADH + H(+) [RHEA:11708]
